Cysteine and methionine metabolism - Shinella oryzae
KEGG pathway soj00270
Organism: Shinella oryzae (Prokaryotes > Bacteria > Alphaproteobacteria > Shinella)
Projected from a reference pathway through KEGG orthologs, so not all of it need apply to this organism.
Only part of this genome's gene assignments is listed here.
Class: Metabolism > Amino acid metabolism

[Methionine degradation (module M00035, partly present)]
1) L-Methionine => S-Adenosyl-L-methionine. Orthophosphate + Diphosphate + S-Adenosyl-L-methionine <=> ATP + L-Methionine + H2O (R00177, EC 2.5.1.6). Catalysed by S-adenosylmethionine synthetase: metK (K6301_00205).
2) S-Adenosyl-L-methionine => S-Adenosyl-L-homocysteine. S-Adenosyl-L-methionine + DNA cytosine <=> S-Adenosyl-L-homocysteine + 5-Methylcytosine in DNA (R04858, EC 2.1.1.37). Catalysed by DNA (cytosine-5)-methyltransferase 1: K6301_24260.
3) S-Adenosyl-L-homocysteine => L-Homocysteine. S-Adenosyl-L-homocysteine + H2O <=> Adenosine + L-Homocysteine (R00192, EC 3.13.2.1). Catalysed by adenosylhomocysteinase: ahcY (K6301_15095).
4) L-Serine + L-Homocysteine => L-Cystathionine. Reaction R01290.

[Further reactions]
* 5'-Methylthioadenosine => 5-Methylthio-D-ribose. 5'-Methylthioadenosine + H2O <=> Adenine + 5-Methylthio-D-ribose (R01401, EC 3.2.2.9). Catalysed by adenosylhomocysteine nucleosidase: K6301_15995.
* 5-Methylthio-D-ribose => S-Methyl-5-thio-D-ribose 1-phosphate. ATP + 5-Methylthio-D-ribose <=> ADP + S-Methyl-5-thio-D-ribose 1-phosphate (R04143, EC 2.7.1.100). Catalysed by 5-methylthioribose kinase: mtnK (K6301_19350).
* 5'-Methylthioadenosine => S-Methyl-5-thio-D-ribose 1-phosphate. 5'-Methylthioadenosine + Orthophosphate <=> Adenine + S-Methyl-5-thio-D-ribose 1-phosphate (R01402, EC 2.4.2.28). Catalysed by purine-nucleoside/S-methyl-5'-thioadenosine phosphorylase / adenosine deaminase: pgeF (K6301_10120).
* S-Methyl-5-thio-D-ribose 1-phosphate <=> S-Methyl-5-thio-D-ribulose 1-phosphate (R04420, EC 5.3.1.23). Catalysed by methylthioribose-1-phosphate isomerase: mtnA (K6301_19345).
* 4-Methylthio-2-oxobutanoic acid => L-Methionine. 4-Methylthio-2-oxobutanoic acid + L-Glutamate <=> L-Methionine + 2-Oxoglutarate (R07396, EC 2.6.1.57). Catalysed by aromatic-amino-acid transaminase: K6301_15950.
* L-Aspartate => 4-Phospho-L-aspartate. ATP + L-Aspartate <=> ADP + 4-Phospho-L-aspartate (R00480, EC 2.7.2.4). Catalysed by aspartate kinase: K6301_12995.
* L-Homoserine <=> O-Succinyl-L-homoserine. Succinyl-CoA + L-Homoserine <=> CoA + O-Succinyl-L-homoserine (R01777, EC 2.3.1.46). Catalysed by homoserine O-succinyltransferase/O-acetyltransferase: metA (K6301_14045).
* S-Adenosyl-L-homocysteine => S-Ribosyl-L-homocysteine. S-Adenosyl-L-homocysteine + H2O <=> S-Ribosyl-L-homocysteine + Adenine (R00194, EC 3.2.2.9). Catalysed by adenosylhomocysteine nucleosidase: K6301_15995.
* L-Serine <=> O-Acetyl-L-serine. L-Serine + Acetyl-CoA <=> O-Acetyl-L-serine + CoA (R00586, EC 2.3.1.30). Catalysed by serine O-acetyltransferase: cysE (K6301_06415).
* L-Homoserine => O-Acetyl-L-homoserine. Acetyl-CoA + L-Homoserine <=> CoA + O-Acetyl-L-homoserine (R01776, EC 2.3.1.31). Catalysed by homoserine O-succinyltransferase/O-acetyltransferase: metA.
* 3-Sulfino-L-alanine => 3-Sulfinylpyruvate. 3-Sulfino-L-alanine + 2-Oxoglutarate <=> 3-Sulfinylpyruvate + L-Glutamate (R02619, EC 2.6.1.1). Catalysed by aspartate aminotransferase: K6301_10015, K6301_14390, K6301_23795.
* Mercaptopyruvate => Pyruvate. Mercaptopyruvate + Thioredoxin <=> Hydrogen sulfide + Pyruvate + Thioredoxin disulfide (R03105, EC 2.8.1.2). Catalysed by thiosulfate/3-mercaptopyruvate sulfurtransferase: sseA (K6301_07090).
* L-Cysteine <=> Mercaptopyruvate. L-Cysteine + 2-Oxoglutarate <=> Mercaptopyruvate + Glutamate (R00896, EC 2.6.1.1). Catalysed by aspartate aminotransferase: K6301_10015, K6301_14390, K6301_23795.
* L-Cysteate <=> 3-Sulfopyruvate. L-Cysteate + 2-Oxoglutarate <=> 3-Sulfopyruvate + L-Glutamate (R02433, EC 2.6.1.1). Catalysed by aspartate aminotransferase: K6301_10015, K6301_14390, K6301_23795.
* O-Phospho-L-serine <=> 3-Phosphonooxypyruvate. O-Phospho-L-serine + 2-Oxoglutarate <=> 3-Phosphonooxypyruvate + L-Glutamate (R04173, EC 2.6.1.52). Catalysed by phosphoserine aminotransferase: K6301_11465.
* 3-Phosphonooxypyruvate <=> 3-Phospho-D-glycerate. 3-Phospho-D-glycerate + NAD+ <=> 3-Phosphonooxypyruvate + NADH + H+ (R01513, EC 1.1.1.95). Catalysed by D-3-phosphoglycerate dehydrogenase / 2-oxoglutarate reductase: K6301_23380.
* (2R)-3-Sulfolactate <=> 3-Sulfopyruvate. (2R)-3-Sulfolactate + NAD+ <=> 3-Sulfopyruvate + NADH + H+ (R07136, EC 1.1.1.37). Catalysed by malate dehydrogenase: mdh (K6301_13650).

[Modules complete in this genome]
* Cysteine biosynthesis, serine => cysteine (M00021)
